Carbon fixation in photosynthetic organisms - Pseudomonas koreensis
KEGG pathway pkr00710
Organism: Pseudomonas koreensis (Prokaryotes > Bacteria > other Gammaproteobacteria > Pseudomonas)
The steps and any description are KEGG's general ones. This genome's genes are matched to them by orthology.
Class: Metabolism > Energy metabolism

Reductive pentose phosphate cycle (Calvin cycle) (module M00165, partly present):
1. CO2 + D-Ribulose 1,5-bisphosphate => 3-Phospho-D-glycerate. Reaction R00024. No gene is listed for this step.
2. 3-Phospho-D-glycerate => 3-Phospho-D-glyceroyl phosphate. ATP + 3-Phospho-D-glycerate <=> ADP + 3-Phospho-D-glyceroyl phosphate (R01512, EC 2.7.2.3). Catalysed by phosphoglycerate kinase: AYO71_28170.
3. 3-Phospho-D-glyceroyl phosphate => D-Glyceraldehyde 3-phosphate. D-Glyceraldehyde 3-phosphate + Orthophosphate + NAD+ <=> 3-Phospho-D-glyceroyl phosphate + NADH + H+ (R01061, EC 1.2.1.12). Catalysed by glyceraldehyde 3-phosphate dehydrogenase (phosphorylating): gapA (AYO71_23830), AYO71_21185.
4. D-Glyceraldehyde 3-phosphate <=> Glycerone phosphate (R01015, EC 5.3.1.1). Catalysed by triosephosphate isomerase (TIM): AYO71_06660.
5. D-Glyceraldehyde 3-phosphate + Glycerone phosphate => D-Fructose 1,6-bisphosphate. D-Fructose 1,6-bisphosphate <=> Glycerone phosphate + D-Glyceraldehyde 3-phosphate (R01068, EC 4.1.2.13). Catalysed by fructose-bisphosphate aldolase, class II: AYO71_28155.
6. D-Fructose 1,6-bisphosphate => D-Fructose 6-phosphate. D-Fructose 1,6-bisphosphate + H2O <=> D-Fructose 6-phosphate + Orthophosphate (R00762, EC 3.1.3.11). Catalysed by fructose-1,6-bisphosphatase I: AYO71_04540.
7. D-Fructose 6-phosphate + D-Glyceraldehyde 3-phosphate <=> D-Erythrose 4-phosphate + D-Xylulose 5-phosphate (R01067, EC 2.2.1.1). Catalysed by transketolase: AYO71_14480, AYO71_14485, AYO71_28180.
8. D-Erythrose 4-phosphate + Glycerone phosphate => Sedoheptulose 1,7-bisphosphate. Sedoheptulose 1,7-bisphosphate <=> Glycerone phosphate + D-Erythrose 4-phosphate (R01829, EC 4.1.2.13). Catalysed by fructose-bisphosphate aldolase, class II: AYO71_28155.
9. From the product of step 7: D-Erythrose 4-phosphate + D-Fructose 6-phosphate => Sedoheptulose 7-phosphate + D-Glyceraldehyde 3-phosphate. Sedoheptulose 7-phosphate + D-Glyceraldehyde 3-phosphate <=> D-Erythrose 4-phosphate + D-Fructose 6-phosphate (R08575, EC 2.2.1.2). Catalysed by transaldolase: AYO71_21095.
10. From the product of step 8: Sedoheptulose 1,7-bisphosphate => Sedoheptulose 7-phosphate. Reaction R01845. No gene is listed for this step.
11. Sedoheptulose 7-phosphate + D-Glyceraldehyde 3-phosphate <=> D-Ribose 5-phosphate + D-Xylulose 5-phosphate (R01641, EC 2.2.1.1). Catalysed by transketolase: AYO71_14480, AYO71_14485, AYO71_28180.
12. D-Ribose 5-phosphate <=> D-Ribulose 5-phosphate (R01056, EC 5.3.1.6). Catalysed by ribose 5-phosphate isomerase A: AYO71_01615.
13. From the product of step 11: D-Xylulose 5-phosphate => D-Ribulose 5-phosphate. D-Ribulose 5-phosphate <=> D-Xylulose 5-phosphate (R01529, EC 5.1.3.1). Catalysed by ribulose-phosphate 3-epimerase: AYO71_27495.
14. D-Ribulose 5-phosphate => D-Ribulose 1,5-bisphosphate. Reaction R01523. No gene is listed for this step.

C4-dicarboxylic acid cycle, phosphoenolpyruvate carboxykinase type (module M00170, partly present):
1. Phosphoenolpyruvate => Oxaloacetate. Orthophosphate + Oxaloacetate <=> H2O + Phosphoenolpyruvate + CO2 (R00345, EC 4.1.1.31). Catalysed by phosphoenolpyruvate carboxylase: AYO71_08095.
2. Oxaloacetate <=> L-Aspartate. Reaction R00355. No gene is listed for this step.
3. L-Aspartate <=> Oxaloacetate. Reaction R00355. No gene is listed for this step.
4. Oxaloacetate => Phosphoenolpyruvate. ATP + Oxaloacetate <=> ADP + Phosphoenolpyruvate + CO2 (R00341, EC 4.1.1.49). Catalysed by phosphoenolpyruvate carboxykinase (ATP): AYO71_04115.

Further reactions:
  (S)-Malate <=> Pyruvate + CO2. (S)-Malate + NADP+ <=> Pyruvate + CO2 + NADPH + H+ (R00216, EC 1.1.1.40). Catalysed by malate dehydrogenase (oxaloacetate-decarboxylating)(NADP+): AYO71_04770.
